# Streptomycin biosynthesis - Lentibacter algarum
KEGG pathway lalg00521
Organism: Lentibacter algarum (Prokaryotes > Bacteria > Alphaproteobacteria > Lentibacter)
The steps and any description are KEGG's general ones. This genome's genes are matched to them by orthology.
Class: Metabolism > Biosynthesis of other secondary metabolites

[dTDP-L-Rha biosynthesis, Glc-1P => dTDP-L-Rha (module M00793, complete in this genome)]
(1) D-Glucose 1-phosphate => dTDP-glucose. dTTP + D-Glucose 1-phosphate <=> Diphosphate + dTDP-glucose (R02328, EC 2.7.7.24). Catalysed by glucose-1-phosphate thymidylyltransferase: rfbA (LentiSH36_02773).
(2) dTDP-glucose => dTDP-4-oxo-6-deoxy-D-glucose. dTDP-glucose <=> dTDP-4-oxo-6-deoxy-D-glucose + H2O (R06513, EC 4.2.1.46). Catalysed by dTDP-glucose 4,6-dehydratase: rffG (LentiSH36_02771).
(3) dTDP-4-oxo-6-deoxy-D-glucose <=> dTDP-4-dehydro-beta-L-rhamnose (R06514, EC 5.1.3.13). Catalysed by dTDP-4-dehydrorhamnose 3,5-epimerase: rfbC (LentiSH36_02770).
(4) dTDP-4-dehydro-beta-L-rhamnose => dTDP-L-rhamnose. dTDP-L-rhamnose + NADP+ <=> dTDP-4-dehydro-beta-L-rhamnose + NADPH + H+ (R02777, EC 1.1.1.133). Catalysed by dTDP-4-dehydrorhamnose reductase: LentiSH36_02772.

[Further reactions]
* D-Glucose 1-phosphate <=> D-Glucose 6-phosphate (R08639, EC 5.4.2.2). Catalysed by phosphomannomutase / phosphoglucomutase: algC (LentiSH36_00661).
* 1D-myo-Inositol 3-phosphate => myo-Inositol. 1D-myo-Inositol 3-phosphate + H2O <=> myo-Inositol + Orthophosphate (R01187, EC 3.1.3.25). Catalysed by myo-inositol-1(or 4)-monophosphatase: suhB1 (LentiSH36_02192), suhB2 (LentiSH36_02726).

[Modules complete in this genome]
* dTDP-L-Rha biosynthesis, Glc-1P => dTDP-L-Rha (M00793)
